# Phenylalanine, tyrosine and tryptophan biosynthesis - Lacinutrix neustonica
KEGG pathway lnu00400
Organism: Lacinutrix neustonica (Prokaryotes > Bacteria > Bacteroidota > Lacinutrix)
Projected from a reference pathway through KEGG orthologs, so not all of it need apply to this organism.
Class: Metabolism > Amino acid metabolism

Reactions:
- 2-Dehydro-3-deoxy-D-arabino-heptonate 7-phosphate => 3-Dehydroquinate. 2-Dehydro-3-deoxy-D-arabino-heptonate 7-phosphate <=> 3-Dehydroquinate + Orthophosphate (R03083, EC 4.2.3.4). Catalysed by 3-dehydroquinate synthase: aroB (N7U66_01160).
- 3-Dehydroquinate <=> 3-Dehydroshikimate. 3-Dehydroquinate <=> 3-Dehydroshikimate + H2O (R03084, EC 4.2.1.10). Catalysed by 3-dehydroquinate dehydratase II: aroQ (N7U66_04420).
- Shikimate => Shikimate 3-phosphate. ATP + Shikimate <=> ADP + Shikimate 3-phosphate (R02412, EC 2.7.1.71). Catalysed by shikimate kinase: N7U66_19640.
- Chorismate => Anthranilate. Chorismate + Ammonia <=> Anthranilate + Pyruvate + H2O (R00985, EC 4.1.3.27). Catalysed by anthranilate synthase component II: N7U66_07645.
- Chorismate => Anthranilate. Chorismate + L-Glutamine <=> Anthranilate + Pyruvate + L-Glutamate (R00986, EC 4.1.3.27). Catalysed by anthranilate synthase component II: N7U66_07645.
- Anthranilate <=> N-(5-Phospho-D-ribosyl)anthranilate. N-(5-Phospho-D-ribosyl)anthranilate + Diphosphate <=> Anthranilate + 5-Phospho-alpha-D-ribose 1-diphosphate (R01073, EC 2.4.2.18). Catalysed by anthranilate phosphoribosyltransferase: trpD (N7U66_07650).
- 1-(2-Carboxyphenylamino)-1-deoxy-D-ribulose 5-phosphate <=> Indoleglycerol phosphate. 1-(2-Carboxyphenylamino)-1-deoxy-D-ribulose 5-phosphate <=> Indoleglycerol phosphate + CO2 + H2O (R03508, EC 4.1.1.48). Catalysed by indole-3-glycerol phosphate synthase: trpC (N7U66_07655).
- Indoleglycerol phosphate <=> L-Tryptophan. L-Serine + Indoleglycerol phosphate <=> L-Tryptophan + D-Glyceraldehyde 3-phosphate + H2O (R02722, EC 4.2.1.20). Catalysed by tryptophan synthase alpha chain: trpA (N7U66_07670).
- Prephenate => Phenylpyruvate. Prephenate <=> Phenylpyruvate + H2O + CO2 (R01373, EC 4.2.1.51). Catalysed by prephenate dehydratase: N7U66_16395.
- Phenylpyruvate <=> L-Phenylalanine. L-Phenylalanine + 2-Oxoglutarate <=> Phenylpyruvate + L-Glutamate (R00694, EC 2.6.1.1). Catalysed by aspartate aminotransferase: N7U66_09385, N7U66_15795.
- Prephenate <=> 3-(4-Hydroxyphenyl)pyruvate. Prephenate + NAD+ <=> 3-(4-Hydroxyphenyl)pyruvate + CO2 + NADH + H+ (R01728, EC 1.3.1.12). Catalysed by prephenate dehydrogenase: N7U66_16405.
- 3-(4-Hydroxyphenyl)pyruvate <=> L-Tyrosine. L-Tyrosine + 2-Oxoglutarate <=> 3-(4-Hydroxyphenyl)pyruvate + L-Glutamate (R00734, EC 2.6.1.1). Catalysed by aspartate aminotransferase: N7U66_09385, N7U66_15795.
- L-Arogenate => L-Phenylalanine. L-Arogenate <=> L-Phenylalanine + H2O + CO2 (R00691, EC 4.2.1.51). Catalysed by prephenate dehydratase: N7U66_16395.
- Indoleglycerol phosphate <=> Indole. Indoleglycerol phosphate <=> Indole + D-Glyceraldehyde 3-phosphate (R02340, EC 4.2.1.20). Catalysed by tryptophan synthase alpha chain: trpA.
- Indole => L-Tryptophan. L-Serine + Indole <=> L-Tryptophan + H2O (R00674, EC 4.2.1.20). Catalysed by tryptophan synthase alpha chain: trpA.
- L-Phenylalanine => L-Tyrosine. Tetrahydrobiopterin + L-Phenylalanine + Oxygen <=> Dihydrobiopterin + L-Tyrosine + H2O (R01795, EC 1.14.16.1). Catalysed by phenylalanine-4-hydroxylase: N7U66_17570.
